# Photosynthesis > photorespiration > hydroxypyruvate reductase activities

Organism: Spirodela polyrhiza
Source: MapMan bin assignment (MapMan store resource 545)

Photosynthesis > photorespiration > hydroxypyruvate reductase activities > peroxisomal hydroxypyruvate reductase (HPR1) (1):
- spipo0g0129800

Photosynthesis > photorespiration > hydroxypyruvate reductase activities > non-peroxisomal hydroxypyruvate reductase (HPR) (2):
spipo26g0004200, spipo26g0004100

Identifier: 1.3.6
Parent bin: Photosynthesis > photorespiration
Child terms with annotated genes: Photosynthesis > photorespiration > hydroxypyruvate reductase activities > peroxisomal hydroxypyruvate reductase (HPR1) (1); Photosynthesis > photorespiration > hydroxypyruvate reductase activities > non-peroxisomal hydroxypyruvate reductase (HPR) (2)
